Aminoacyl-tRNA synthetases in Candidatus Minimicrobia vallesae

Genome GCF_018866205.1 (Other_Bacteria); 21 of 26 orthologous groups present.

- AlaS, Alanyl-tRNA synthetase (COG0013; EC 6.1.1.7): KOY49_RS03625 (WP_232736037.1, 88 aa), KOY49_RS03630 (WP_232736038.1, 539 aa)
  tRNA(Ala) + L-alanine + ATP = L-alanyl-tRNA(Ala) + AMP + diphosphate
- ArgS, Arginyl-tRNA synthetase (COG0018; EC 6.1.1.19): KOY49_RS00305 (WP_232736247.1, 64 aa), KOY49_RS00310 (WP_232736248.1, 490 aa)
  tRNA(Arg) + L-arginine + ATP = L-arginyl-tRNA(Arg) + AMP + diphosphate
- AspS, Aspartyl-tRNA synthetase (COG0173; EC 6.1.1.12): KOY49_RS04370 (WP_232736144.1, 162 aa), KOY49_RS04375 (WP_232736145.1, 458 aa)
  tRNA(Asp) + L-aspartate + ATP = L-aspartyl-tRNA(Asp) + AMP + diphosphate
- CysS, Cysteinyl-tRNA synthetase (COG0215; EC 6.1.1.16): KOY49_RS02085 (WP_232736508.1, 477 aa)
  tRNA(Cys) + L-cysteine + ATP = L-cysteinyl-tRNA(Cys) + AMP + diphosphate
- GatA, Asp-tRNAAsn/Glu-tRNAGln amidotransferase A subunit or related amidase (COG0154; EC 6.3.5.7): KOY49_RS03110 (WP_232735959.1, 456 aa)
  L-glutamyl-tRNA(Gln) + L-glutamine + ATP + H2O = L-glutaminyl-tRNA(Gln) + L-glutamate + ADP + phosphate + H(+)
- GatB, Asp-tRNAAsn/Glu-tRNAGln amidotransferase B subunit (COG0064): KOY49_RS03095 (WP_232735957.1, 111 aa), KOY49_RS03100 (WP_232735958.1, 377 aa)
- GatC, Asp-tRNAAsn/Glu-tRNAGln amidotransferase C subunit (COG0721): KOY49_RS03115 (WP_129631181.1, 95 aa)
- GRS1, Glycyl-tRNA synthetase (COG0423; EC 6.1.1.14): KOY49_RS01510 (WP_232736424.1, 152 aa), KOY49_RS01515 (WP_232736425.1, 325 aa)
  tRNA(Gly) + glycine + ATP = glycyl-tRNA(Gly) + AMP + diphosphate
- HisS, Histidyl-tRNA synthetase (COG0124; EC 6.1.1.21): KOY49_RS02760 (WP_232735907.1, 193 aa), KOY49_RS02770 (WP_232735909.1, 145 aa)
  tRNA(His) + L-histidine + ATP = L-histidyl-tRNA(His) + AMP + diphosphate + H(+)
- IleS, Isoleucyl-tRNA synthetase (COG0060; EC 6.1.1.5): KOY49_RS01125 (WP_269802163.1, 418 aa), KOY49_RS04880 (WP_269802164.1, 467 aa)
  tRNA(Ile) + L-isoleucine + ATP = L-isoleucyl-tRNA(Ile) + AMP + diphosphate
- LeuS, Leucyl-tRNA synthetase (COG0495; EC 6.1.1.4): KOY49_RS03395 (WP_232736003.1, 197 aa), KOY49_RS03400 (WP_232736004.1, 577 aa)
  tRNA(Leu) + L-leucine + ATP = L-leucyl-tRNA(Leu) + AMP + diphosphate
- LysU, Lysyl-tRNA synthetase (class II) (COG1190; EC 6.1.1.6): KOY49_RS01270 (WP_129632415.1, 500 aa)
  tRNA(Lys) + L-lysine + ATP = L-lysyl-tRNA(Lys) + AMP + diphosphate
- MetG, Methionyl-tRNA synthetase (COG0143; EC 6.1.1.10): KOY49_RS03685 (WP_232736048.1, 503 aa)
  tRNA(Met) + L-methionine + ATP = L-methionyl-tRNA(Met) + AMP + diphosphate
- PheS, Phenylalanyl-tRNA synthetase alpha subunit (COG0016; EC 6.1.1.20): KOY49_RS03285 (WP_232735984.1, 141 aa), KOY49_RS03290 (WP_232735985.1, 133 aa), KOY49_RS03295 (WP_232735986.1, 91 aa)
  tRNA(Phe) + L-phenylalanine + ATP = L-phenylalanyl-tRNA(Phe) + AMP + diphosphate + H(+)
- PheT, Phenylalanyl-tRNA synthetase beta subunit (COG0072; EC 6.1.1.20): KOY49_RS03210 (WP_232735974.1, 842 aa)
  tRNA(Phe) + L-phenylalanine + ATP = L-phenylalanyl-tRNA(Phe) + AMP + diphosphate + H(+)
- ProS, Prolyl-tRNA synthetase (COG0442; EC 6.1.1.15): KOY49_RS01260 (WP_232736385.1, 686 aa)
  tRNA(Pro) + L-proline + ATP = L-prolyl-tRNA(Pro) + AMP + diphosphate
- SerS, Seryl-tRNA synthetase (COG0172; EC 6.1.1.11): KOY49_RS01345 (WP_232736399.1, 96 aa), KOY49_RS01350 (WP_232736400.1, 329 aa)
  (1) tRNA(Ser) + L-serine + ATP = L-seryl-tRNA(Ser) + AMP + diphosphate + H(+). (2) tRNA(Sec) + L-serine + ATP = L-seryl-tRNA(Sec) + AMP + diphosphate + H(+)
- TrpS, Tryptophanyl-tRNA synthetase (COG0180; EC 6.1.1.2): KOY49_RS02330 (WP_232736541.1, 497 aa)
  tRNA(Trp) + L-tryptophan + ATP = L-tryptophyl-tRNA(Trp) + AMP + diphosphate + H(+)
- TyrS, Tyrosyl-tRNA synthetase (COG0162; EC 6.1.1.1): KOY49_RS04995 (WP_269802122.1, 174 aa), KOY49_RS05000 (WP_269802123.1, 171 aa)
  tRNA(Tyr) + L-tyrosine + ATP = L-tyrosyl-tRNA(Tyr) + AMP + diphosphate + H(+)
- ThrS, Threonyl-tRNA synthetase (COG0441; EC 6.1.1.3): KOY49_RS00695 (WP_232736301.1, 94 aa), KOY49_RS00700 (WP_232736302.1, 104 aa), KOY49_RS00705 (WP_232736303.1, 353 aa)
  tRNA(Thr) + L-threonine + ATP = L-threonyl-tRNA(Thr) + AMP + diphosphate + H(+)
- ValS, Valyl-tRNA synthetase (COG0525; EC 6.1.1.9): KOY49_RS00190 (WP_232736233.1, 529 aa), KOY49_RS00200 (WP_232736234.1, 94 aa)
  tRNA(Val) + L-valine + ATP = L-valyl-tRNA(Val) + AMP + diphosphate
Not found in this genome: AsnS (COG0017), GlyS (COG0751), GlyQ (COG0752), LysS (COG1384), SepRS (COG2024)
